Coenzyme metabolism > prenylquinone biosynthesis > accessory protein activities > accessory protein (COQ4)
Beta vulgaris, MapMan bin assignment (PLAZA 5.0)

Identifier: 7.8.5.1
Parent bin: Coenzyme metabolism > prenylquinone biosynthesis > accessory protein activities

Genes assigned to this bin (1):
- EL10Ac6g15013
